# Selenocompound metabolism - Mollisia scopiformis
KEGG pathway psco00450
Organism: Mollisia scopiformis (Eukaryotes > Fungi > Ascomycetes > Leotiomycetes)
Derived from the reference map by orthology, which does not show that the pathway is active here.
Class: Metabolism > Metabolism of other amino acids

Reactions
- Selenate => Adenylyl selenate. ATP + Selenate <=> Diphosphate + Adenylyl selenate (R04929, EC 2.7.7.4). Catalysed by sulfate adenylyltransferase: LY89DRAFT_589795.
- Se-Methyl-L-selenocysteine => Methaneselenol. Se-Methyl-L-selenocysteine + H2O <=> Pyruvate + Ammonia + Methaneselenol (R09366, EC 4.4.1.1). Catalysed by cystathionine gamma-lyase: LY89DRAFT_236940.
- L-Selenocysteine => L-Selenocystathionine. O-Phosphorylhomoserine + L-Selenocysteine <=> L-Selenocystathionine + Orthophosphate (R04944, EC 2.5.1.48). Catalysed by cystathionine gamma-synthase: LY89DRAFT_626074, LY89DRAFT_651065.
- L-Selenocystathionine => Selenohomocysteine. L-Selenocystathionine + H2O <=> Selenohomocysteine + Ammonia + Pyruvate (R04941, EC 4.4.1.13). Catalysed by cysteine-S-conjugate beta-lyase: LY89DRAFT_707313.
- Selenohomocysteine => L-Selenomethionine. Selenohomocysteine + 5-Methyltetrahydropteroyltri-L-glutamate <=> L-Selenomethionine + Tetrahydropteroyltri-L-glutamate (R09365, EC 2.1.1.14). Catalysed by 5-methyltetrahydropteroyltriglutamate--homocysteine methyltransferase: LY89DRAFT_405646.
- L-Selenomethionine => Methaneselenol. L-Selenomethionine + H2O <=> Methaneselenol + Ammonia + 2-Oxobutanoate (R04770, EC 4.4.1.1). Catalysed by cystathionine gamma-lyase: LY89DRAFT_236940.
- L-Selenomethionine => Selenomethionyl-tRNA(Met). ATP + L-Selenomethionine + tRNA(Met) <=> AMP + Diphosphate + Selenomethionyl-tRNA(Met) (R04773, EC 6.1.1.10). Catalysed by methionyl-tRNA synthetase: LY89DRAFT_619546, LY89DRAFT_722376.
- L-Selenocysteine => L-Selenocystathionine. O-Succinyl-L-homoserine + L-Selenocysteine <=> L-Selenocystathionine + Succinate (R04946, EC 2.5.1.48). Catalysed by cystathionine gamma-synthase: LY89DRAFT_626074, LY89DRAFT_651065.
- Selenite => Hydrogen selenide. Hydrogen selenide + 3 NADP+ + 3 H2O <=> Selenite + 3 NADPH + 5 H+ (R03596, EC 1.8.1.9). Catalysed by thioredoxin reductase (NADPH): LY89DRAFT_634440.
- Methylselenic acid => Methaneselenol. 2 NADPH + 2 H+ + Methylselenic acid <=> 2 NADP+ + 2 H2O + Methaneselenol (R09372, EC 1.8.1.9). Catalysed by thioredoxin reductase (NADPH): LY89DRAFT_634440.
